Streptococcus parasuis SS17
===========================

Carbohydrate-active enzymes of this genome, by CAZy family (locus or protein name [GenBank protein]).
Taxonomy ID: 1501662
Lineage: cellular organisms; Bacteria; Bacillati; Bacillota; Bacilli; Lactobacillales; Streptococcaceae; Streptococcus
Glycoside Hydrolases (GH) in 22 proteins; GlycosylTransferases (GT) in 25 proteins; Carbohydrate Esterases (CE) in 2 proteins; Carbohydrate-Binding Modules (CBM) in 11 proteins

GH2 (1): LOD78_05955 (UidA) [WDN59653.1]
GH3 (2): LOD78_05915 [WDN59646.1]; LOD78_02850 [WDN60862.1]
GH13 (4): LOD78_06615 (GtfA) [WDN59779.1]; LOD78_06610 [WDN59778.1]; LOD78_08720 (TreC) [WDN60159.1]; LOD78_04970 [WDN61243.1]
GH13+CBM26+CBM26+CBM26 (1): LOD78_05260 [WDN59525.1]
GH13+CBM26+CBM26+CBM26+CBM26 (1): LOD78_07755 [WDN59990.1]
GH23 (2): LOD78_08270 [WDN60082.1]; LOD78_05265 [WDN59526.1]
GH25 (1): LOD78_02970 [WDN60885.1]
GH32 (1): LOD78_02120 [WDN60723.1]
GH36 (1): LOD78_06635 [WDN59782.1]
GH73 (1): LOD78_04605 [WDN61171.1]
GH77 (2): LOD78_01455 (MalQ) [WDN60621.1]; LOD78_09830 (MalQ) [WDN60337.1]
GHnc (1): LOD78_09475 [WDN60282.1]
GT2 (8): LOD78_06885 [WDN59827.1]; LOD78_06875 [WDN59825.1]; LOD78_04650 [WDN61179.1]; LOD78_05100 [WDN59500.1]; LOD78_04670 [WDN61183.1]; LOD78_04625 [WDN61175.1]; LOD78_06865 [WDN59823.1]; LOD78_08135 [WDN60059.1]
GT4 (3): LOD78_03155 [WDN60917.1]; LOD78_03150 [WDN60916.1]; LOD78_04620 [WDN61174.1]
GT5 (1): LOD78_05145 (GlgA) [WDN59509.1]
GT8 (1): LOD78_06195 [WDN59699.1]
GT28 (1): LOD78_07745 [WDN59988.1]
GT32 (1): LOD78_06845 [WDN59819.1]
GT35 (2): LOD78_01460 (GlgP) [WDN60622.1]; LOD78_03620 (GlgP) [WDN61004.1]
GT51 (3): LOD78_01520 (Pbp1A) [WDN60634.1]; LOD78_00985 (Pbp2A) [WDN60545.1]; LOD78_09195 (Pbp1B) [WDN60236.1]
GT119 (2): LOD78_03370 [WDN60955.1]; LOD78_02985 [WDN60888.1]
GTnc (3): LOD78_04645 [WDN61301.1]; LOD78_04665 [WDN61182.1]; LOD78_06870 [WDN59824.1]
CE4 (1): LOD78_07535 [WDN59947.1]
CE9 (1): LOD78_02170 (NagA) [WDN60733.1]
CBM34+GH13 (1): LOD78_03005 [WDN61282.1]
CBM41+CBM41+GH13+CBM41+CBM41+CBM48+GH13 (1): LOD78_00610 [WDN60480.1]
CBM48+GH13 (1): LOD78_05150 (GlgB) [WDN59510.1]
CBM50 (2): LOD78_08730 [WDN60161.1]; LOD78_10000 [WDN61344.1]
CBM50+CBM50 (1): LOD78_08770 [WDN60169.1]
CBM68+CBM48+GH13 (1): LOD78_09860 (PulA) [WDN60343.1]